Organism: Triticum aestivum
Source: MapMan bin assignment (PLAZA 5.0)

Glycosylase (7):
LOC123043137, LOC123051038, LOC123146874, LOC123149551, LOC123159386, LOC123167134, LOC123186976

Apurinic/apyrimidinic (AP) endonuclease activities (10):
LOC123062317 LOC123071083 LOC123079450 LOC123086761 LOC123091219 LOC123096207 LOC123104597 LOC123112864 LOC123122366 TraesCS3A03G0791700

Bifunctional glycosylase-lyase and endonuclease (3):
LOC123091164 LOC123086811 LOC123096165

Oxoguanine glycosylase (3):
LOC123077162, LOC123068636, LOC123060153

Glycosylase (2):
LOC123128497 LOC123145627

Bifunctional glycosylase/lyase (9):
LOC123058129 LOC123064105 LOC123103361 LOC123111559 LOC123120851 LOC123135149 LOC123141492 LOC123182192 LOC123182730

Ligase (3):
- LOC123047568 (DNA ligase 1)
- LOC123122620 (DNA ligase 1)
- LOC123181261 (DNA ligase 1)

Phosphatase (3):
LOC123061976 LOC123070675 LOC123079089

Protein (3):
LOC123151422 LOC123166924 LOC123087989

Flap structure-specific endonuclease (6):
- LOC123065100 (flap endonuclease 1-A)
- LOC123114148 (flap endonuclease 1-B)
- LOC123123641 (flap endonuclease 1-B)
- LOC123142727 (flap endonuclease 1-A)
- LOC123182819 (flap endonuclease 1-A)
- TraesCS4A03G0885800

Uracil glycosylase (3):
- LOC123190999 (uracil-DNA glycosylase, mitochondrial)
- LOC123055149 (uracil-DNA glycosylase, mitochondrial)
- LOC123047347 (uracil-DNA glycosylase, mitochondrial)

MapMan bin: DNA damage response > base excision repair (BER)
Identifier: 14.5
Parent bin: DNA damage response
Child terms with annotated genes: DNA damage response > base excision repair (BER) > formamidopyrimidine-DNA glycosylase (FPG1) (7); DNA damage response > base excision repair (BER) > apurinic/apyrimidinic (AP) endonuclease activities (10); DNA damage response > base excision repair (BER) > bifunctional glycosylase-lyase and endonuclease (NTH) (3); DNA damage response > base excision repair (BER) > oxoguanine DNA glycosylase (OGG1) (3); DNA damage response > base excision repair (BER) > methyladenine-DNA glycosylase (MAG) (2); DNA damage response > base excision repair (BER) > bifunctional DNA glycosylase/lyase (ROS1) (9); DNA damage response > base excision repair (BER) > DNA ligase (LIG1) (3); DNA damage response > base excision repair (BER) > DNA phosphatase (ZDP) (3); DNA damage response > base excision repair (BER) > DNA repair protein (XRCC1) (3); DNA damage response > base excision repair (BER) > flap structure-specific endonuclease (FEN1) (6); DNA damage response > base excision repair (BER) > uracil repair DNA glycosylase (UNG) (3)
